Dimethylallyl diphosphate biosynthesis in Polaribacter aestuariivivens

Class: Isoprenoid biosynthesis. Proteins placed by automatic annotation (unreviewed entries).

Other members. Genes: FDT66_03345 (A0A5S3N6U8)
